7,8-dihydroneopterin triphosphate biosynthesis in Pseudolactococcus laudensis

Class: Cofactor biosynthesis. Proteins placed by automatic annotation (unreviewed entries).

Sub-pathway: 7,8-dihydroneopterin triphosphate from GTP
Step 1 of 1: GTP cyclohydrolase I (EC 3.5.4.16). Genes: folE (HZR21_06105, A0A7V8N149)
  GTP + H2O = 7,8-dihydroneopterin 3'-triphosphate + formate + H(+) [RHEA:17473]
